MapMan bin: Chromatin organisation > DNA methylation > RNA-directed DNA methylation (RdDM) pathway > regulatory protein (IDN/IDP)
Species: Calamus simplicifolius
Database: MapMan bin assignment (PLAZA 5.0)
Identifier: 12.5.1.4
Parent bin: Chromatin organisation > DNA methylation > RNA-directed DNA methylation (RdDM) pathway

Genes assigned to this bin (11):
CALSI_Maker00026019, CALSI_Maker00033230, CALSI_Maker00007687, CALSI_Maker00041205, CALSI_Maker00028088, CALSI_Maker00000304, CALSI_Maker00007694, CALSI_Maker00042710, CALSI_Maker00017362, CALSI_Maker00007688, CALSI_Maker00000303
